Proteasomal Pup-dependent pathway in Rothia aeria F0474

Class: Protein degradation. Proteins placed by automatic annotation (unreviewed entries).

Other members. Genes: pafA (HMPREF1324_0848, I0UVJ2), HMPREF1324_0849 (I0UVQ6)
